Protein modification > phosphorylation > protein tyrosine phosphatase (PTP) superfamily
Digitaria exilis, MapMan bin assignment (PLAZA 5.0)

Identifier: 18.4.24
Parent bin: Protein modification > phosphorylation
Child terms with annotated genes: Protein modification > phosphorylation > protein tyrosine phosphatase (PTP) superfamily > classical PTP phosphatase (6); Protein modification > phosphorylation > protein tyrosine phosphatase (PTP) superfamily > PTP phosphatase (LMW) (2); Protein modification > phosphorylation > protein tyrosine phosphatase (PTP) superfamily > PTP phosphatase (SSU72) (2); Protein modification > phosphorylation > protein tyrosine phosphatase (PTP) superfamily > atypical PTP phosphatase (PFA-DSP) (8)

Protein modification > phosphorylation > protein tyrosine phosphatase (PTP) superfamily > classical PTP phosphatase (6):
- Dexi8A01G0005410
- Dexi8A01G0005400
- Dexi8B01G0004490
- Dexi8B01G0004480
- Dexi8A01G0005390
- Dexi8B01G0004500

Protein modification > phosphorylation > protein tyrosine phosphatase (PTP) superfamily > PTP phosphatase (LMW) (2):
Dexi6A01G0021160, Dexi6B01G0020130

Protein modification > phosphorylation > protein tyrosine phosphatase (PTP) superfamily > PTP phosphatase (SSU72) (2):
Dexi3B01G0004100, Dexi3A01G0004080

Protein modification > phosphorylation > protein tyrosine phosphatase (PTP) superfamily > atypical PTP phosphatase (PFA-DSP) (8):
- Dexi1A01G0027980
- Dexi1B01G0027540
- Dexi3A01G0028880
- Dexi3B01G0030000
- Dexi4A01G0007560
- Dexi4B01G0007870
- Dexi9A01G0023880
- Dexi9B01G0023280
